Organism: Caballeronia fortuita. Proteins placed by automatic annotation (unreviewed entries).

Sub-pathway: acetyl-CoA from acetate
Step 1 of 2: acetate kinase (EC 2.7.2.1). Genes: ackA (AWB77_01181, A0A157ZWH6)
  acetate + ATP = acetyl phosphate + ADP [RHEA:11352]

Pathway: acetyl-CoA biosynthesis (metabolic intermediate biosynthesis) in Caballeronia fortuita.
